Carbohydrate-active enzymes of one genome, by CAZy family (locus or protein name [GenBank protein]).
Glycoside Hydrolases (GH) in 19 proteins; GlycosylTransferases (GT) in 33 proteins; Carbohydrate Esterases (CE) in 3 proteins; Carbohydrate-Binding Modules (CBM) in 6 proteins

GH3
  N5O86_07455 (NagZ) [WGG12470.1]
GH23
  N5O86_05920 [WGG12178.1]
  N5O86_09580 [WGG12866.1]
  N5O86_08315 [WGG12633.1]
  N5O86_27740 [WGG10401.1]
GH23+CBM50
  N5O86_09880 [WGG12919.1]
GH24
  N5O86_20450 [WGG09007.1]
GH73
  N5O86_02955 (FlgJ) [WGG11610.1]
GH102
  N5O86_29890 [WGG10812.1]
GH103
  N5O86_23815 [WGG09650.1]
  N5O86_21595 (MltB) [WGG09223.1]
GH108
  N5O86_06505 [WGG12290.1]
  N5O86_25310 [WGG09932.1]
GH135
  N5O86_05695 [WGG12137.1]
GH166+CE21
  N5O86_05555 [WGG12110.1]
GHnc
  N5O86_13545 [WGG13609.1]
  N5O86_16780 [WGG08317.1]
  N5O86_22485 [WGG09392.1]
  N5O86_17035 (MltG) [WGG08362.1]
GT2
  N5O86_03875 [WGG11782.1]
  N5O86_07955 [WGG12565.1]
  N5O86_02655 [WGG11553.1]
  N5O86_01720 [WGG11377.1]
  N5O86_03460 [WGG11703.1]
  N5O86_02870 [WGG13978.1]
  N5O86_27445 [WGG10345.1]
  N5O86_16825 (fragment) [WGG08324.1]
GT2+GTnc
  N5O86_27450 [WGG10346.1]
GT4
  N5O86_05235 [WGG12049.1]
  N5O86_01715 [WGG11376.1]
  N5O86_05580 (PelF) [WGG12115.1]
  N5O86_05250 (fragment) [WGG12052.1]
  N5O86_23625 [WGG09612.1]
GT4+GT2
  N5O86_05255 [WGG12053.1]
GT19
  N5O86_09690 (LpxB) [WGG12884.1]
GT20
  N5O86_03895 [WGG11786.1]
GT28
  N5O86_26435 (MurG) [WGG10149.1]
GT30
  N5O86_14290 [WGG13745.1]
GT41
  N5O86_02875 [WGG11596.1]
GT51
  N5O86_29660 [WGG10768.1]
  N5O86_05380 [WGG12077.1]
  N5O86_07155 (PbpC) [WGG12411.1]
  N5O86_26385 (MtgA) [WGG10139.1]
GT104
  N5O86_19580 (EarP) [WGG08850.1]
GT119
  N5O86_26360 (RodA) [WGG10134.1]
  N5O86_26440 (FtsW) [WGG10150.1]
GT121
  N5O86_01710 [WGG11375.1]
GTnc
  N5O86_01705 [WGG11374.1]
  N5O86_01725 [WGG11378.1]
  N5O86_19045 [WGG08748.1]
CE4
  N5O86_23380 (PuuE) [WGG09564.1]
CE11
  N5O86_26405 (LpxC) [WGG10143.1]
CBM13
  N5O86_15290 [WGG13934.1]
CBM50
  N5O86_09195 [WGG12791.1]
  N5O86_06555 [WGG12299.1]
  N5O86_29935 [WGG10821.1]
  N5O86_27555 (LysM) [WGG10366.1]

Name of this entry: Delftia tsuruhatensis GD03927.